Glycerol degradation via glycerol kinase pathway in Pandoraea captiosa

Class: Polyol metabolism. Proteins placed by automatic annotation (unreviewed entries).

Sub-pathway: sn-glycerol 3-phosphate from glycerol
Step 1 of 1: glycerol kinase (EC 2.7.1.30). Genes: glpK (PCA31118_00184, A0A5E4ZI01)
  glycerol + ATP = sn-glycerol 3-phosphate + ADP + H(+) [RHEA:21644]
